A KEGG organism pathway
Organism: Altererythrobacter arenosus (Prokaryotes > Bacteria > Alphaproteobacteria > Altererythrobacter)
Projected from a reference pathway through KEGG orthologs, so not all of it need apply to this organism.
Only part of this genome's gene assignments is listed here.

## Reactions
  beta-Alanine => Pantothenate. ATP + (R)-Pantoate + beta-Alanine <=> AMP + Diphosphate + Pantothenate (R02473, EC 6.3.2.1). Catalysed by pantoate--beta-alanine ligase: panC (P7228_06885).

Name of this pathway: beta-Alanine metabolism - Altererythrobacter arenosus
KEGG pathway altc00410
Class: Metabolism > Metabolism of other amino acids
